Organism: Cohnella cholangitidis. Proteins placed by automatic annotation (unreviewed entries).

Sub-pathway: malonyl-CoA from acetyl-CoA
Step 1 of 1: biotin carboxylase (EC 6.3.4.14). Genes: accC (FPL14_26085, A0A7G5C4W4)
  N(6)-biotinyl-L-lysyl-[protein] + hydrogencarbonate + ATP = N(6)-carboxybiotinyl-L-lysyl-[protein] + ADP + phosphate + H(+) [RHEA:13501]
Step 1 of 1: acetyl-CoA carboxytransferase (EC 2.1.3.15). Genes: accA (FPL14_05685, A0A7G5BUW5), accD (FPL14_05690, A0A7G5BUW6)
  N(6)-carboxybiotinyl-L-lysyl-[protein] + acetyl-CoA = N(6)-biotinyl-L-lysyl-[protein] + malonyl-CoA [RHEA:54728]

Pathway: malonyl-CoA biosynthesis (lipid metabolism) in Cohnella cholangitidis.
